(R)-mevalonate biosynthesis in Fusarium longipes

Class: Metabolic intermediate biosynthesis. Proteins placed by automatic annotation (unreviewed entries).

Sub-pathway: (R)-mevalonate from acetyl-CoA
Step 3 of 3: hydroxymethylglutaryl-CoA reductase (NADPH) (EC 1.1.1.34). Genes: FLONG3_5031 (A0A395SWI9)
  (R)-mevalonate + 2 NADP(+) + CoA = (3S)-3-hydroxy-3-methylglutaryl-CoA + 2 NADPH + 2 H(+) [RHEA:15989]
